L-methionine biosynthesis via salvage pathway in Kuraishia capsulata CBS 1993

Class: Amino-acid biosynthesis. Proteins placed by automatic annotation (unreviewed entries).

Sub-pathway: S-methyl-5-thio-alpha-D-ribose 1-phosphate from S-methyl-5'-thioadenosine (phosphorylase route)
Step 1 of 1: S-methyl-5'-thioadenosine phosphorylase (EC 2.4.2.28). Genes: MEU1 (KUCA_T00001827001, W6MI93)
  S-methyl-5'-thioadenosine + phosphate = 5-(methylsulfanyl)-alpha-D-ribose 1-phosphate + adenine [RHEA:11852]

Sub-pathway: L-methionine from S-methyl-5-thio-alpha-D-ribose 1-phosphate
Step 1 of 6: S-methyl-5-thioribose-1-phosphate isomerase (EC 5.3.1.23). Genes: MRI1 (KUCA_T00004553001, W6MXA9)
  5-(methylsulfanyl)-alpha-D-ribose 1-phosphate = 5-(methylsulfanyl)-D-ribulose 1-phosphate [RHEA:19989]
Step 2 of 6: methylthioribulose 1-phosphate dehydratase (EC 4.2.1.109). Genes: MDE1 (KUCA_T00003143001, W6ML43)
  5-(methylsulfanyl)-D-ribulose 1-phosphate = 5-methylsulfanyl-2,3-dioxopentyl phosphate + H2O [RHEA:15549]
Step 3 of 6: acireductone synthase (EC 3.1.3.77). Genes: UTR4 (KUCA_T00005929001, W6MY33)
  5-methylsulfanyl-2,3-dioxopentyl phosphate + H2O = 1,2-dihydroxy-5-(methylsulfanyl)pent-1-en-3-one + phosphate [RHEA:21700]
Step 5 of 6: acireductone dioxygenase (Ni(2+)-requiring) (EC 1.13.11.53); acireductone dioxygenase (Fe(2+)-requiring) (EC 1.13.11.54). Genes: ADI1 (KUCA_T00002442001, W6MVS6)
  1,2-dihydroxy-5-(methylsulfanyl)pent-1-en-3-one + O2 = 3-(methylsulfanyl)propanoate + CO + formate + 2 H(+) [RHEA:14161]
  1,2-dihydroxy-5-(methylsulfanyl)pent-1-en-3-one + O2 = 4-methylsulfanyl-2-oxobutanoate + formate + 2 H(+) [RHEA:24504]
